Organism: Rhodococcus jostii RHA1, genome GCF_000014565.1 (Actinomycetota); 14 of 15 orthologous groups of one pathway present.

- AccA, Acetyl-CoA carboxylase alpha subunit (COG0825; EC 6.4.1.2): RHA1_RS14290 (WP_011595613.1, 502 aa), RHA1_RS24505 (WP_041811959.1, 501 aa)
- AccB, Biotin carboxyl carrier protein (COG0511): RHA1_RS10420 (WP_011594951.1, 1216 aa), RHA1_RS42560 (WP_011600223.1, 82 aa)
- AccC, Biotin carboxylase (COG0439; EC 6.3.4.14): RHA1_RS14435 (WP_011595643.1, 418 aa), RHA1_RS14460 (WP_011595647.1, 408 aa), RHA1_RS21630 (WP_011596841.1, 408 aa), RHA1_RS21635 (WP_011596842.1, 419 aa), RHA1_RS38630 (WP_007299746.1, 421 aa), RHA1_RS38685 (WP_007299757.1, 407 aa)
- AccD, Acetyl-CoA carboxylase beta subunit (COG0777; EC 6.4.1.2): RHA1_RS14290 (WP_011595613.1, 502 aa), RHA1_RS24505 (WP_041811959.1, 501 aa)
- FabD, Malonyl CoA-acyl carrier protein transacylase (COG0331; EC 2.3.1.39): RHA1_RS05805 (WP_005247836.1, 305 aa), RHA1_RS06915 (WP_050787256.1, 3107 aa)
- FabH, 3-oxoacyl-[acyl-carrier-protein] synthase III (COG0332; EC 2.3.1.41;EC 2.3.1.180): RHA1_RS00305 (WP_011593390.1, 291 aa), RHA1_RS00310 (WP_016884270.1, 367 aa), RHA1_RS06090 (WP_009473962.1, 340 aa), RHA1_RS10800 (WP_011595011.1, 336 aa), RHA1_RS25470 (WP_009478238.1, 339 aa)
- FabG, 3-oxoacyl-[acyl-carrier-protein] reductase (COG1028; EC 1.1.1.100): RHA1_RS00735 (WP_011593460.1, 228 aa), RHA1_RS01190 (WP_011593533.1, 276 aa), RHA1_RS01225 (WP_011593541.1, 298 aa), RHA1_RS01485 (WP_009472855.1, 252 aa), RHA1_RS01835 (WP_011593643.1, 263 aa), RHA1_RS01855 (WP_011593647.1, 274 aa), RHA1_RS01880 (WP_011593652.1, 293 aa), RHA1_RS01935 (WP_011593664.1, 273 aa), RHA1_RS01990 (WP_011593675.1, 275 aa), RHA1_RS02000 (WP_011593677.1, 246 aa), RHA1_RS03800 (WP_016880725.1, 248 aa), RHA1_RS04385 (WP_011594123.1, 267 aa), RHA1_RS07270 (WP_011594483.1, 262 aa), RHA1_RS07290 (WP_009474191.1, 253 aa), RHA1_RS07300 (WP_011594486.1, 260 aa), RHA1_RS07395 (WP_011594501.1, 262 aa), RHA1_RS07875 (WP_011594571.1, 247 aa), RHA1_RS08020 (WP_011594593.1, 242 aa), RHA1_RS09015 (WP_011594773.1, 230 aa), RHA1_RS09145 (WP_009474584.1, 258 aa), RHA1_RS09150 (WP_011594799.1, 263 aa), RHA1_RS09935 (WP_011594895.1, 254 aa), RHA1_RS10405 (WP_011594950.1, 278 aa), RHA1_RS11195 (WP_009474961.1, 254 aa), RHA1_RS11425 (WP_009475008.1, 252 aa), RHA1_RS11445 (WP_005251443.1, 253 aa), RHA1_RS11665 (WP_009475050.1, 264 aa), RHA1_RS12115 (WP_011595206.1, 253 aa), RHA1_RS12125 (WP_011595208.1, 276 aa), RHA1_RS12130 (WP_011595209.1, 266 aa), RHA1_RS12715 (WP_041811392.1, 263 aa), RHA1_RS12860 (WP_011595334.1, 244 aa), RHA1_RS13020 (WP_011595369.1, 257 aa), RHA1_RS13120 (WP_011595395.1, 260 aa), RHA1_RS13270 (WP_011595424.1, 254 aa), RHA1_RS13280 (WP_011595426.1, 252 aa), RHA1_RS13325 (WP_011595435.1, 243 aa), RHA1_RS13335 (WP_011595437.1, 253 aa), RHA1_RS13855 (WP_011595533.1, 246 aa), RHA1_RS14150 (WP_011595584.1, 238 aa), RHA1_RS14180 (WP_011595591.1, 250 aa), RHA1_RS14630 (WP_011595681.1, 267 aa), RHA1_RS14735 (WP_011595697.1, 247 aa), RHA1_RS15610 (WP_007298644.1, 249 aa), RHA1_RS15615 (WP_007298645.1, 266 aa), RHA1_RS15990 (WP_011595948.1, 257 aa), RHA1_RS16455 (WP_011596033.1, 253 aa), RHA1_RS17530 (WP_237726919.1, 295 aa), RHA1_RS18495 (WP_011596370.1, 282 aa), RHA1_RS18630 (WP_009476932.1, 257 aa), RHA1_RS19180 (WP_005264856.1, 253 aa), RHA1_RS19310 (WP_009477066.1, 249 aa), RHA1_RS19315 (WP_009477067.1, 260 aa), RHA1_RS19430 (WP_011596523.1, 255 aa), RHA1_RS19895 (WP_011596586.1, 679 aa), RHA1_RS20120 (WP_009477206.1, 255 aa), RHA1_RS20215 (WP_011596638.1, 264 aa), RHA1_RS20570 (WP_011596689.1, 3527 aa), RHA1_RS22370 (WP_050787511.1, 283 aa), RHA1_RS22420 (WP_011596964.1, 267 aa), RHA1_RS22705 (WP_011597006.1, 260 aa), RHA1_RS22710 (WP_011597007.1, 304 aa), RHA1_RS22750 (WP_009477729.1, 250 aa), RHA1_RS22760 (WP_011597014.1, 296 aa), RHA1_RS22915 (WP_011597038.1, 305 aa), RHA1_RS23210 (WP_009477826.1, 253 aa), RHA1_RS23215 (WP_011597084.1, 253 aa), RHA1_RS23250 (WP_011597089.1, 254 aa), RHA1_RS23265 (WP_011597091.1, 259 aa), RHA1_RS23295 (WP_011597097.1, 265 aa), RHA1_RS23325 (WP_011597103.1, 250 aa), RHA1_RS23895 (WP_011597183.1, 260 aa), RHA1_RS23940 (WP_050787514.1, 254 aa), RHA1_RS24760 (WP_009478098.1, 289 aa), RHA1_RS25075 (WP_011597357.1, 303 aa), RHA1_RS25440 (WP_011597408.1, 448 aa), RHA1_RS25815 (WP_011597476.1, 259 aa), RHA1_RS25880 (WP_011597491.1, 261 aa), RHA1_RS26335 (WP_237726949.1, 281 aa), RHA1_RS26380 (WP_011597593.1, 258 aa), RHA1_RS26425 (WP_011597603.1, 249 aa), RHA1_RS27120 (WP_011597727.1, 300 aa), RHA1_RS27895 (WP_041812131.1, 276 aa), RHA1_RS28260 (WP_011597898.1, 277 aa), RHA1_RS28265 (WP_011597899.1, 247 aa), RHA1_RS28270 (WP_011597900.1, 311 aa), RHA1_RS28360 (WP_009479055.1, 261 aa), RHA1_RS28470 (WP_011597935.1, 257 aa), RHA1_RS28475 (WP_011597936.1, 253 aa), RHA1_RS29695 (WP_011598112.1, 270 aa), RHA1_RS31055 (WP_011598278.1, 276 aa), RHA1_RS32450 (WP_011598468.1, 275 aa), RHA1_RS34185 (WP_011598725.1, 278 aa), RHA1_RS34970 (WP_011598871.1, 285 aa), RHA1_RS35210 (WP_005241843.1, 249 aa), RHA1_RS35860 (WP_011598996.1, 271 aa), RHA1_RS36400 (WP_011599100.1, 268 aa), RHA1_RS36610 (WP_011599136.1, 270 aa), RHA1_RS36630 (WP_011599137.1, 269 aa), RHA1_RS37715 (WP_007296152.1, 253 aa), RHA1_RS37720 (WP_007296151.1, 253 aa), RHA1_RS37785 (WP_237720359.1, 278 aa), RHA1_RS37945 (WP_007296684.1, 266 aa), RHA1_RS37970 (WP_011599303.1, 260 aa), RHA1_RS37990 (WP_011599305.1, 241 aa), RHA1_RS38545 (WP_007299729.1, 242 aa), RHA1_RS38550 (WP_011599373.1, 258 aa), RHA1_RS38555 (WP_007299731.1, 280 aa), RHA1_RS39985 (WP_011599697.1, 275 aa), RHA1_RS40005 (WP_011599703.1, 301 aa), RHA1_RS40220 (WP_011599752.1, 252 aa), RHA1_RS40245 (WP_081437587.1, 193 aa), RHA1_RS40435 (WP_011599799.1, 281 aa), RHA1_RS40440 (WP_011599800.1, 278 aa), RHA1_RS41345 (WP_011599988.1, 270 aa), RHA1_RS41570 (WP_011600037.1, 265 aa), RHA1_RS41575 (WP_011600038.1, 265 aa), RHA1_RS41805 (WP_011600063.1, 289 aa), RHA1_RS41965 (WP_011600099.1, 287 aa), RHA1_RS42110 (WP_011600125.1, 289 aa), RHA1_RS42205 (WP_011600143.1, 255 aa), RHA1_RS42255 (WP_011600152.1, 286 aa), RHA1_RS42390 (WP_011600184.1, 252 aa), RHA1_RS42940 (WP_011600300.1, 262 aa), RHA1_RS43040 (WP_011600319.1, 275 aa), RHA1_RS43550 (WP_011600436.1, 301 aa), RHA1_RS43585 (WP_011600443.1, 272 aa), RHA1_RS43635 (WP_011600454.1, 249 aa), RHA1_RS45575 (WP_011593775.1, 134 aa), RHA1_RS49215 (WP_029538294.1, 81 aa), RHA1_RS50010 (WP_148228493.1, 67 aa), RHA1_RS51380 (WP_272942747.1, 176 aa), RHA1_RS52325 (WP_272942772.1, 176 aa)
- FabI, Enoyl-[acyl-carrier-protein] reductase (COG0623; EC 1.3.1.9): RHA1_RS35215 (WP_005241845.1, 265 aa)
- FabB, 3-oxoacyl-[acyl-carrier-protein] synthase (COG0304; EC 2.3.1.41): RHA1_RS05815 (WP_005247840.1, 416 aa), RHA1_RS06915 (WP_050787256.1, 3107 aa)
- PaaJ, Acetyl-CoA acetyltransferase (COG0183; EC 2.3.1.9): RHA1_RS01925 (WP_011593662.1, 391 aa), RHA1_RS01960 (WP_011593669.1, 397 aa), RHA1_RS01975 (WP_011593672.1, 499 aa), RHA1_RS06490 (WP_043778356.1, 403 aa), RHA1_RS07060 (WP_011594466.1, 397 aa), RHA1_RS07885 (WP_011594573.1, 397 aa), RHA1_RS09115 (WP_011594793.1, 393 aa), RHA1_RS11200 (WP_009474962.1, 377 aa), RHA1_RS12310 (WP_011595241.1, 411 aa), RHA1_RS12965 (WP_011595356.1, 387 aa), RHA1_RS13320 (WP_011595434.1, 405 aa), RHA1_RS13945 (WP_011595547.1, 406 aa), RHA1_RS14615 (WP_011595678.1, 395 aa), RHA1_RS14705 (WP_005250396.1, 398 aa), RHA1_RS14715 (WP_011595693.1, 407 aa), RHA1_RS16450 (WP_011596032.1, 393 aa), RHA1_RS16800 (WP_011596088.1, 404 aa), RHA1_RS18885 (WP_011596433.1, 399 aa), RHA1_RS19175 (WP_011596485.1, 397 aa), RHA1_RS20440 (WP_005253367.1, 404 aa), RHA1_RS21870 (WP_011596878.1, 389 aa), RHA1_RS22430 (WP_011596965.1, 382 aa), RHA1_RS22830 (WP_011597025.1, 387 aa), RHA1_RS22855 (WP_009477750.1, 391 aa), RHA1_RS22860 (WP_009477751.1, 354 aa), RHA1_RS23190 (WP_011597080.1, 382 aa), RHA1_RS24775 (WP_011597311.1, 394 aa), RHA1_RS25445 (WP_011597409.1, 444 aa), RHA1_RS25705 (WP_011597457.1, 375 aa), RHA1_RS27040 (WP_011597717.1, 389 aa), RHA1_RS28390 (WP_009479064.1, 387 aa), RHA1_RS28460 (WP_011597933.1, 392 aa), RHA1_RS28520 (WP_009479090.1, 405 aa), RHA1_RS29880 (WP_011598144.1, 411 aa), RHA1_RS33500 (WP_011598615.1, 402 aa), RHA1_RS39585 (WP_011599594.1, 388 aa), RHA1_RS39610 (WP_011599599.1, 387 aa), RHA1_RS42210 (WP_011600144.1, 389 aa), RHA1_RS42330 (WP_011600169.1, 394 aa), RHA1_RS43660 (WP_011600459.1, 383 aa)
- FadB, 3-hydroxyacyl-CoA dehydrogenase (COG1250; EC 1.1.1.35): RHA1_RS02015 (WP_237726831.1, 411 aa), RHA1_RS10350 (WP_005261077.1, 298 aa), RHA1_RS10775 (WP_011595006.1, 286 aa), RHA1_RS13935 (WP_011595546.1, 284 aa), RHA1_RS18290 (WP_237726923.1, 279 aa), RHA1_RS20445 (WP_011596676.1, 712 aa), RHA1_RS24950 (WP_005561875.1, 282 aa), RHA1_RS29885 (WP_011598145.1, 724 aa), RHA1_RS33495 (WP_011598614.1, 702 aa), RHA1_RS43150 (WP_011600346.1, 288 aa), RHA1_RS51930 (WP_237726924.1, 70 aa)
- CaiD, Enoyl-CoA hydratase/carnithine racemase (COG1024; EC 4.2.1.17;EC 4.2.1.149): RHA1_RS00450 (WP_011593414.1, 236 aa), RHA1_RS01815 (WP_011593639.1, 280 aa), RHA1_RS01985 (WP_011593674.1, 271 aa), RHA1_RS02075 (WP_011593692.1, 253 aa), RHA1_RS07310 (WP_011594488.1, 270 aa), RHA1_RS07475 (WP_011594511.1, 258 aa), RHA1_RS07485 (WP_011594512.1, 356 aa), RHA1_RS09385 (WP_011594826.1, 266 aa), RHA1_RS09425 (WP_011594833.1, 266 aa), RHA1_RS11160 (WP_011595068.1, 253 aa), RHA1_RS11175 (WP_011595070.1, 275 aa), RHA1_RS11265 (WP_011595083.1, 260 aa), RHA1_RS13025 (WP_011595371.1, 250 aa), RHA1_RS13100 (WP_011595388.1, 302 aa), RHA1_RS13130 (WP_011595397.1, 270 aa), RHA1_RS13180 (WP_011595407.1, 293 aa), RHA1_RS13930 (WP_011595545.1, 263 aa), RHA1_RS13940 (WP_009475638.1, 242 aa), RHA1_RS14940 (WP_011595734.1, 266 aa), RHA1_RS15735 (WP_005264718.1, 257 aa), RHA1_RS17515 (WP_011596222.1, 242 aa), RHA1_RS18880 (WP_011596432.1, 220 aa), RHA1_RS19160 (WP_011596482.1, 260 aa), RHA1_RS19170 (WP_011596484.1, 266 aa), RHA1_RS19205 (WP_011596489.1, 285 aa), RHA1_RS19905 (WP_011596588.1, 269 aa), RHA1_RS20445 (WP_011596676.1, 712 aa), RHA1_RS20660 (WP_011596703.1, 343 aa), RHA1_RS20675 (WP_011596706.1, 261 aa), RHA1_RS21405 (WP_011596815.1, 276 aa), RHA1_RS22405 (WP_005254492.1, 290 aa), RHA1_RS22700 (WP_007300903.1, 258 aa), RHA1_RS22880 (WP_011597033.1, 274 aa), RHA1_RS23180 (WP_011597078.1, 262 aa), RHA1_RS24620 (WP_005244016.1, 243 aa), RHA1_RS25985 (WP_041812033.1, 259 aa), RHA1_RS26370 (WP_011597591.1, 287 aa), RHA1_RS26375 (WP_011597592.1, 258 aa), RHA1_RS29445 (WP_011598075.1, 268 aa), RHA1_RS29885 (WP_011598145.1, 724 aa), RHA1_RS29895 (WP_011598147.1, 263 aa), RHA1_RS30595 (WP_011598214.1, 232 aa), RHA1_RS31560 (WP_011598351.1, 259 aa), RHA1_RS31855 (WP_009479699.1, 262 aa), RHA1_RS32660 (WP_011598505.1, 266 aa), RHA1_RS32730 (WP_011598517.1, 302 aa), RHA1_RS33495 (WP_011598614.1, 702 aa), RHA1_RS34510 (WP_011598797.1, 254 aa), RHA1_RS34530 (WP_009480294.1, 258 aa), RHA1_RS34535 (WP_011598800.1, 355 aa), RHA1_RS35780 (WP_237727037.1, 237 aa), RHA1_RS35835 (WP_011598991.1, 209 aa), RHA1_RS36300 (WP_007298971.1, 294 aa), RHA1_RS39580 (WP_011599593.1, 262 aa), RHA1_RS39865 (WP_050787632.1, 260 aa), RHA1_RS40215 (WP_041813284.1, 269 aa), RHA1_RS41320 (WP_011599981.1, 214 aa), RHA1_RS42180 (WP_011600138.1, 298 aa), RHA1_RS42200 (WP_011600142.1, 289 aa), RHA1_RS42215 (WP_011600145.1, 254 aa), RHA1_RS42685 (WP_011600246.1, 244 aa), RHA1_RS43000 (WP_011600310.1, 260 aa), RHA1_RS43645 (WP_011600456.1, 276 aa)
- CaiA, Acyl-CoA dehydrogenase (COG1960; EC 1.3.99.-): RHA1_RS00690 (WP_011593451.1, 321 aa), RHA1_RS01530 (WP_011593588.1, 396 aa), RHA1_RS02025 (WP_011593682.1, 383 aa), RHA1_RS02600 (WP_011593791.1, 387 aa), RHA1_RS03625 (WP_011594004.1, 387 aa), RHA1_RS04965 (WP_011594187.1, 647 aa), RHA1_RS07280 (WP_011594484.1, 366 aa), RHA1_RS07285 (WP_009474190.1, 396 aa), RHA1_RS07305 (WP_011594487.1, 417 aa), RHA1_RS07490 (WP_011594513.1, 382 aa), RHA1_RS07880 (WP_011594572.1, 395 aa), RHA1_RS08415 (WP_011594667.1, 409 aa), RHA1_RS09110 (WP_011594792.1, 381 aa), RHA1_RS09295 (WP_009474614.1, 375 aa), RHA1_RS09300 (WP_009474615.1, 391 aa), RHA1_RS09390 (WP_011594827.1, 396 aa), RHA1_RS09405 (WP_009474631.1, 382 aa), RHA1_RS09975 (WP_009474726.1, 648 aa), RHA1_RS10805 (WP_009474880.1, 365 aa), RHA1_RS11210 (WP_011595075.1, 385 aa), RHA1_RS11245 (WP_011595081.1, 390 aa), RHA1_RS11405 (WP_011595103.1, 403 aa), RHA1_RS11430 (WP_011595105.1, 413 aa), RHA1_RS11450 (WP_005251441.1, 381 aa), RHA1_RS11835 (WP_011595157.1, 403 aa), RHA1_RS12170 (WP_011595215.1, 393 aa), RHA1_RS12330 (WP_009475209.1, 397 aa), RHA1_RS12850 (WP_009475318.1, 380 aa), RHA1_RS12870 (WP_011595336.1, 383 aa), RHA1_RS13125 (WP_011595396.1, 417 aa), RHA1_RS13225 (WP_011595415.1, 381 aa), RHA1_RS13330 (WP_011595436.1, 598 aa), RHA1_RS13415 (WP_011595454.1, 381 aa), RHA1_RS13830 (WP_011595530.1, 386 aa), RHA1_RS13990 (WP_011595552.1, 383 aa), RHA1_RS14050 (WP_011595564.1, 412 aa), RHA1_RS14315 (WP_011595618.1, 571 aa), RHA1_RS14720 (WP_050787305.1, 389 aa), RHA1_RS14730 (WP_011595696.1, 396 aa), RHA1_RS14885 (WP_009475826.1, 362 aa), RHA1_RS14890 (WP_009475827.1, 392 aa), RHA1_RS15040 (WP_011595756.1, 419 aa), RHA1_RS15740 (WP_011595901.1, 395 aa), RHA1_RS15745 (WP_011595902.1, 357 aa), RHA1_RS16230 (WP_011595992.1, 383 aa), RHA1_RS16445 (WP_011596031.1, 380 aa), RHA1_RS16830 (WP_011596094.1, 563 aa), RHA1_RS17520 (WP_009476695.1, 399 aa), RHA1_RS18815 (WP_041811697.1, 422 aa), RHA1_RS19190 (WP_011596487.1, 383 aa), RHA1_RS19245 (WP_011596495.1, 409 aa), RHA1_RS20665 (WP_011596704.1, 545 aa), RHA1_RS21845 (WP_009477548.1, 721 aa), RHA1_RS21850 (WP_011596874.1, 346 aa), RHA1_RS21855 (WP_011596875.1, 383 aa), RHA1_RS22125 (WP_005244809.1, 391 aa), RHA1_RS22390 (WP_011596959.1, 349 aa), RHA1_RS22395 (WP_011596960.1, 322 aa), RHA1_RS22400 (WP_011596961.1, 386 aa), RHA1_RS22415 (WP_009477671.1, 406 aa), RHA1_RS22620 (WP_011596994.1, 383 aa), RHA1_RS22900 (WP_011597036.1, 373 aa), RHA1_RS22905 (WP_009477760.1, 393 aa), RHA1_RS23175 (WP_011597077.1, 379 aa), RHA1_RS23195 (WP_011597081.1, 401 aa), RHA1_RS23205 (WP_016883968.1, 400 aa), RHA1_RS24755 (WP_011597309.1, 737 aa), RHA1_RS24795 (WP_011597315.1, 391 aa), RHA1_RS24955 (WP_009478133.1, 386 aa), RHA1_RS25115 (WP_009478165.1, 388 aa), RHA1_RS25170 (WP_009478175.1, 411 aa), RHA1_RS25455 (WP_011597412.1, 611 aa), RHA1_RS25660 (WP_009478280.1, 417 aa), RHA1_RS27885 (WP_011597839.1, 386 aa), RHA1_RS28095 (WP_011597872.1, 402 aa), RHA1_RS28325 (WP_009479048.1, 392 aa), RHA1_RS28375 (WP_011597918.1, 388 aa), RHA1_RS28395 (WP_011597921.1, 742 aa), RHA1_RS28440 (WP_011597929.1, 388 aa), RHA1_RS28450 (WP_011597931.1, 370 aa), RHA1_RS28800 (WP_009479150.1, 464 aa), RHA1_RS29805 (WP_009479335.1, 386 aa), RHA1_RS29860 (WP_011598139.1, 380 aa), RHA1_RS30675 (WP_081437485.1, 334 aa), RHA1_RS31290 (WP_005240205.1, 401 aa), RHA1_RS31295 (WP_016883139.1, 470 aa), RHA1_RS32410 (WP_011598463.1, 576 aa), RHA1_RS32665 (WP_011598506.1, 342 aa), RHA1_RS32670 (WP_009479902.1, 381 aa), RHA1_RS33170 (WP_011598578.1, 380 aa), RHA1_RS34500 (WP_011598795.1, 350 aa), RHA1_RS34505 (WP_011598796.1, 412 aa), RHA1_RS34540 (WP_011598801.1, 381 aa), RHA1_RS34740 (WP_148228458.1, 375 aa), RHA1_RS36275 (WP_011599079.1, 381 aa), RHA1_RS36345 (WP_011599091.1, 372 aa), RHA1_RS37665 (WP_007296162.1, 423 aa), RHA1_RS38745 (WP_041813189.1, 335 aa), RHA1_RS40095 (WP_011599724.1, 393 aa), RHA1_RS40205 (WP_237727078.1, 357 aa), RHA1_RS40210 (WP_041813281.1, 377 aa), RHA1_RS42150 (WP_011600132.1, 382 aa), RHA1_RS42155 (WP_011600133.1, 408 aa), RHA1_RS42275 (WP_011600158.1, 386 aa), RHA1_RS42385 (WP_011600183.1, 412 aa), RHA1_RS42985 (WP_011600307.1, 380 aa), RHA1_RS43650 (WP_011600457.1, 387 aa), RHA1_RS44245 (WP_011600585.1, 407 aa), RHA1_RS46280 (WP_237726935.1, 80 aa)
- AcpP, Acyl carrier protein (COG0236): RHA1_RS00745 (WP_011593461.1, 8928 aa), RHA1_RS00760 (WP_237726820.1, 10362 aa), RHA1_RS01180 (WP_011593531.1, 8871 aa), RHA1_RS05810 (WP_005247839.1, 103 aa), RHA1_RS12195 (WP_011595220.1, 1512 aa), RHA1_RS19760 (WP_050787507.1, 1661 aa), RHA1_RS20570 (WP_011596689.1, 3527 aa), RHA1_RS23010 (WP_011597053.1, 5592 aa), RHA1_RS26490 (WP_011597620.1, 5250 aa), RHA1_RS26665 (WP_237726959.1, 6039 aa), RHA1_RS29825 (WP_237726971.1, 11290 aa), RHA1_RS52765 (WP_063721834.1, 113 aa)
Not found in this genome: FabA (COG0764)

Pathway or system: Fatty acids biosynthesis.
